Organism: Methanonatronarchaeum sp. AMET-Sl, genome GCF_029854155.1 (Euryarchaeota); 10 of 16 orthologous groups of one pathway present.

- RpoA, DNA-directed RNA polymerase, alpha subunit/40 kD subunit (COG0202): QEN48_RS06810 (WP_280108150.1, 260 aa)
- RpoB, DNA-directed RNA polymerase, beta subunit/140 kD subunit (COG0085): QEN48_RS07155 (WP_280108215.1, 604 aa), QEN48_RS07160 (WP_280108216.1, 497 aa)
- RpoC, DNA-directed RNA polymerase, beta' subunit/160 kD subunit (COG0086): QEN48_RS07145 (WP_280108213.1, 373 aa), QEN48_RS07150 (WP_280108214.1, 876 aa)
- RpoF, DNA-directed RNA polymerase, subunit F (COG1460): QEN48_RS04505 (WP_280107707.1, 115 aa)
- RpoZ, DNA-directed RNA polymerase, subunit K/omega (COG1758): QEN48_RS07385 (WP_280108258.1, 77 aa)
- RPB5, DNA-directed RNA polymerase, subunit H, RpoH/RPB5 (COG2012): QEN48_RS07165 (WP_280108217.1, 87 aa)
- RPB7, DNA-directed RNA polymerase, subunit E'/Rpb7 (COG1095): QEN48_RS05680 (WP_280107936.1, 280 aa)
- RPB9, DNA-directed RNA polymerase, subunit M/Transcription elongation factor TFIIS (COG1594): QEN48_RS06260 (WP_280108045.1, 101 aa)
- RPB11, DNA-directed RNA polymerase, subunit L/RPAC2 (COG1761): QEN48_RS01855 (WP_280108717.1, 90 aa)
- RPC10, DNA-directed RNA polymerase, subunit RPC12/RpoP, contains C4-type Zn-finger (COG1996): QEN48_RS05265 (WP_280107855.1, 45 aa)
Not found in this genome: RpoD (COG0568), RpoE (COG1595), RpoE (COG3343), RpoEps (COG5503), RpoN (COG1508), FliA (COG1191)

Pathway or system: RNA polymerase.
